One subsystem of EMBL GEMs Pseudophaeobacter arcticus DSM 23566, a genome-scale metabolic model of Pseudophaeobacter arcticus DSM 23566: 6 reactions and 8 genes.
The model file names no subsystems; reactions are grouped by the subsystem or pathway that their identifiers have in BiGG, VMH, KEGG or MetaCyc, so a group may be only a fragment of its pathway.

- ATP + Coenzyme A + Hexadecanoate (n-C16:0) → AMP + Palmitoyl-CoA (n-C16:0CoA) + Diphosphate in the cytosol. Fatty acid  CoA ligase  hexadecanoate (EC 6.2.1.3), encoded by WP_027238315.1 or WP_027238517.1 or WP_027239437.1 or WP_027239936.1 or WP_027240913.1 or WP_027241691.1 or WP_051360558.1 or WP_084300901.1.
- ATP + Coenzyme A + Hexadecenoate (n-C16:1) → AMP + Hexadecenoyl-CoA (n-C16:1CoA) + Diphosphate in the cytosol. Fatty acid  CoA ligase  hexadecenoate, encoded by WP_027238315.1 or WP_027239437.1 or WP_027240913.1 or WP_027241691.1 or WP_084300901.1.
- ATP + Coenzyme A + Octadecanoate (n-C18:0) → AMP + Diphosphate + Stearoyl-CoA (n-C18:0CoA) in the cytosol. Fatty acid  CoA ligase  octadecanoate (EC 6.2.1.3), encoded by WP_027238315.1 or WP_084300901.1.
- ATP + Coenzyme A + Octadecenoate (n-C18:1) → AMP + Octadecenoyl-CoA (n-C18:1CoA) + Diphosphate in the cytosol. Fatty acid  CoA ligase  octadecenoate, encoded by WP_027238315.1 or WP_027239437.1 or WP_027240913.1 or WP_027241691.1 or WP_084300901.1.
- ATP + Coenzyme A + Arachidic acid → AMP + Diphosphate + Arachidyl coenzyme A in the cytosol. Fatty-acid--CoA ligase, encoded by WP_027238315.1 or WP_084300901.1.
- ATP + Coenzyme A + Octanoate (n-C8:0) → AMP + Octanoyl-CoA (n-C8:0CoA) + Diphosphate in the cytosol. Fatty-acid--CoA ligase (octanoate) (EC 6.2.1.3), encoded by WP_027238315.1 or WP_084300901.1.

Genes: WP_027238315.1, WP_027238517.1, WP_027239437.1, WP_027239936.1, WP_027240913.1, WP_027241691.1, WP_051360558.1, WP_084300901.1

Subsystem: Fatty acid activation